Reactions with no subsystem in unclassified Anaeroplasmataceae (metagenomic species pangenome msp_1389) (part 1 of 2)
Subsystem of Gut microbiome atlas model msp_1389, a genome-scale metabolic model of unclassified Anaeroplasmataceae (metagenomic species pangenome msp_1389). It holds 357 reactions.

1. Triphosphate phosphohydrolase, EC 3.6.1.25, 3.6.1.1
   Phosphate + PPi → H2O + Triphosphate  (cytosol)

2. adenylate kinase (Inorganic triphosphate), EC 2.7.4.3
   AMP + H+ + Triphosphate ⇌ ADP + PPi  (cytosol)

3. D-Glucose-6-phosphate ketol-isomerase, EC 5.3.1.9
   D-glucose-6-phosphate ⇌ D-fructose-6-phosphate  (cytosol)

4. Pyrophosphate:D-fructose-6-phosphate 1-phosphotransferase, EC 2.7.1.90
   PPi + D-fructose-6-phosphate → Phosphate + H+ + D-fructose-1,6-bisphosphate  (cytosol)

5. CTP:D-fructose-6-phosphate 1-phosphotransferase, EC 2.7.1.11
   CTP + D-fructose-6-phosphate → CDP + D-fructose-1,6-bisphosphate  (cytosol)

6. CTP:pyruvate O2-phosphotransferase, EC 2.7.1.40
   Phosphoenolpyruvate + CDP → Pyruvate + CTP  (cytosol)

7. Cystathionine L-homocysteine-lyase (deaminating), EC 4.4.1.8
   H2O + Cystathionine ⇌ NH3 + Pyruvate + Homocysteine  (cytosol)

8. rxn05938, EC 1.2.7.1
   CoA + Pyruvate + Oxidizedferredoxin → CO2 + Acetyl-CoA + H+ + Reducedferredoxin  (cytosol)

9. Acetyl-CoA:maltose O-acetyltransferase, EC 2.3.1.79
   Acetyl-CoA + Maltose → CoA + Acetyl-maltose  (cytosol)

10. Acetyl-CoA:kanamycin-B N6'-acetyltransferase, EC 2.3.1.82
   Acetyl-CoA + Bekanamycin → CoA + H+ + N6'-Acetylkanamycin-B  (cytosol)

11. Acyl-CoA:beta-D-galactoside 6-acetyltransferase, EC 2.3.1.18
   Acetyl-CoA + beta-D-Galactoside → CoA + 6-Acetyl-beta-D-galactoside  (cytosol)

12. D-glucose O-acetyltransferase, EC 2.3.1.79
   Acetyl-CoA + D-Glucose → CoA + 6-Acetyl-D-glucose  (cytosol)

13. Acetyl-CoA:histone acetyltransferase, EC 2.3.1.48
   Acetyl-CoA + Histone-L-lysine → CoA + Acetylhistone  (cytosol)

14. Enoyl-CoA hydratase/aldolase
   H2O + 4-Coumaroyl-CoA ⇌ Acetyl-CoA + p-Hydroxybenzaldehyde  (cytosol)

15. 4-hydroxybenzoyl-CoA formation
   H2O + NAD + CoA + 4-Coumaroyl-CoA ⇌ NADH + Acetyl-CoA + H+ + 4-hydroxybenoyl-CoA  (cytosol)

16. Biomass_Bacteria
   54.613 H2O + 59.98 ATP + 0.001787 NAD + 4.5e-05 NADH + 0.000335 NADPH + 0.000112 NADP + 0.000168 CoA + 0.01128 NH3 + 0.000223 FAD + 0.000223 Pyridoxal phosphate + 0.000223 S-Adenosyl-L-methionine + 0.000279 Acetyl-CoA + 0.2557 L-Glutamate + 0.000223 Heme + 0.003008 Mn2+ + 0.5953 Glycine + 0.003008 Zn2+ + 0.4991 L-Alanine + 0.2091 GTP + 0.3334 L-Lysine + 0.2342 L-Aspartate + 0.000223 GSH + 0.00376 Sulfate + 0.2874 L-Arginine + 0.1298 CTP + 0.2557 L-Glutamine + 0.2097 L-Serine + 0.000223 TPP + 0.003008 Cu2+ + 0.1493 L-Methionine + 0.1401 UTP + 0.004512 Ca2+ + 0.05523 L-Tryptophan + 0.18 L-Phenylalanine + 0.134 L-Tyrosine + 3.1e-05 Malonyl-CoA + 9.8e-05 Succinyl-CoA + 0.08899 L-Cysteine + 0.000223 Tetrahydrofolate + 0.004512 Cl- + 0.4378 L-Leucine + 0.02481 dATP + 0.03327 Putrescine + 0.0921 L-Histidine + 0.000223 5-10-Methylenetetrahydrofolate + 0.2148 L-Proline + 0.2342 L-Asparagine + 0.003008 Co2+ + 0.4119 L-Valine + 0.2465 L-Threonine + 0.000223 10-Formyltetrahydrofolate + 0.000223 Chorismate + 0.000223 Riboflavin + 0.02561 dGTP + 0.007519 Mg + 0.006744 Spermidine + 0.2823 L-Isoleucine + 0.000223 5-Methyltetrahydrofolate + 0.02561 dCTP + 0.02481 TTP + 0.000223 Siroheme + 5.5e-05 Bactoprenyl diphosphate + 0.006767 Fe2+ + 0.006767 fe3 + 0.001345 two linked disacharide tripeptide murein units (uncrosslinked, middle of chain) + 0.000605 two disacharide linked murein units, tripeptide crosslinked tetrapeptide (A2pm->D-ala) (middle of chain) + 0.005381 two linked disacharide tetrapeptide murein units (uncrosslinked, middle of chain) + 0.005448 two disacharide linked murein units, tetrapeptide corsslinked tetrapeptide (A2pm->D-ala) (middle of chain) + 0.000673 three disacharide linked murein units (tetrapeptide crosslinked tetrapeptide (A2pm->D-ala) & tetrapeptide corsslinked tetrapeptide (A2pm->D-ala)) (middle of chain) → 59.81 ADP + 58.8062 Phosphate + 0.7498 PPi + 59.81 H+ + Biomass  (cytosol)

17. 4-hydroxybenzoate formation
   H2O + 4-hydroxybenoyl-CoA ⇌ CoA + H+ + 4-Hydroxybenzoate  (cytosol)

18. 4-hydroxy-benzyl-alcohol dehydrogenase
   NAD + 4-Hydroxy-benzylalcohol ⇌ NADH + H+ + p-Hydroxybenzaldehyde  (cytosol)

19. Ferredoxin:NADP+ oxidoreductase, EC 1.18.1.2
   NADP + H+ + Reducedferredoxin ⇌ NADPH + Oxidizedferredoxin  (cytosol)

20. Reduced ferredoxin:H+ oxidoreductase, EC 1.12.7.2
   2 Oxidizedferredoxin + H2 → 2 H+ + 2 Reducedferredoxin  (cytosol)

21. 2-oxobutanoate:ferredoxin 2-oxidoreductase (CoA-propionylating), EC 1.2.7.1, 1.2.7.2
   CoA + 2-Oxobutyrate + Oxidizedferredoxin ⇌ CO2 + H+ + Propionyl-CoA + Reducedferredoxin  (cytosol)

22. 3-(indol-3-yl)pyruvate:ferredoxin oxidoreductase, EC 1.2.7.8
   CO2 + H+ + S-2-(Indol-3-yl)acetyl-CoA + Reducedferredoxin → CoA + Indolepyruvate + Oxidizedferredoxin  (cytosol)

23. Ferredoxin:NAD oxidoreductase, EC 1.18.1.3
   NADH + Oxidizedferredoxin → NAD + H+ + Reducedferredoxin  (cytosol)

24. Phosphoenolpyruvate:protein-L-histidine N-pros-phosphotransferase, EC 2.7.3.9
   Pyruvate + H+ + Protein N-pros-phosphohistidine → Phosphoenolpyruvate + Protein histidine  (cytosol)

25. UTP:pyruvate O2-phosphotransferase, EC 2.7.1.40
   UDP + Phosphoenolpyruvate → Pyruvate + UTP  (cytosol)

26. PDH2, EC 1.2.7.1
   CoA + Pyruvate + FMN + H+ → CO2 + Acetyl-CoA + FMNH2  (cytosol)

27. TMDSf, EC 2.1.1.45
   5-10-Methylenetetrahydrofolate + dUMP + FMNH2 ⇌ FMN + Tetrahydrofolate + dTMP  (cytosol)

28. Hypothetical enzyme
   H2O + Pyruvate + Glyceraldehyde3-phosphate → Phosphate + CO2 + 1-Deoxy-D-xylulose  (cytosol)

29. thiazole synthesis from xylulose
   L-Tyrosine + L-Cysteine + 1-Deoxy-D-xylulose → H2O + CO2 + NH3 + Pyruvate + 2 H+ + 4-Methyl-5--2-hydroxyethyl-thiazole + 4-Hydroxy-benzylalcohol  (cytosol)

30. rxn90004, EC 2.7.1.40
   Pyruvate + dCTP ⇌ Phosphoenolpyruvate + dCDP  (cytosol)

31. ITP:pyruvate O2-phosphotransferase, EC 2.7.1.40
   Phosphoenolpyruvate + IDP → Pyruvate + ITP  (cytosol)

32. rxn90005, EC 2.7.1.40
   Pyruvate + TTP ⇌ Phosphoenolpyruvate + dTDP  (cytosol)

33. ITP:D-fructose-6-phosphate 1-phosphotransferase, EC 2.7.1.11
   ITP + D-fructose-6-phosphate → IDP + D-fructose-1,6-bisphosphate  (cytosol)

34. adentylate kinase (ITP), EC 2.7.4.3
   AMP + ITP ⇌ ADP + IDP  (cytosol)

35. ITP:Sedoheptulose 7-phosphate 1-phosphotransferase, EC 2.7.1.11
   ITP + Sedoheptulose7-phosphate → IDP + Sedoheptulose 1,7-bisphosphate  (cytosol)

36. UTP:D-fructose-6-phosphate 1-phosphotransferase, EC 2.7.1.11
   UTP + D-fructose-6-phosphate → UDP + D-fructose-1,6-bisphosphate  (cytosol)

37. UTP:Sedoheptulose 7-phosphate 1-phosphotransferase, EC 2.7.1.11
   UTP + Sedoheptulose7-phosphate → UDP + Sedoheptulose 1,7-bisphosphate  (cytosol)

38. UDP-N-acetylglucosamine diphosphorylase, EC 2.7.7.23
   UTP + N-Acetyl-D-glucosamine1-phosphate ⇌ PPi + UDP-N-acetyl-D-galactosamine  (cytosol)

39. UDP-N-acetyl-D-galactosamine:D-glucuronyl-N-acetyl-1,3-beta-D-, EC 2.4.1.175
   UDP-N-acetyl-D-galactosamine + D-Glucuronyl-N-acetyl-1,3-beta-D-galactosaminylproteoglycan ⇌ UDP + N-Acetyl-beta-D-galactosaminyl-1,4-beta-D-glucuronyl-N-acetyl-1,3- beta-D-galactosaminylproteoglycan  (cytosol)

40. UDP-N-acetyl-D-galactosamine pyrophosphohydrolase (periplasm), EC 3.6.1.45
   H2O + UDP-N-acetyl-D-galactosamine → UMP + N-Acetyl-D-galactosamine 1-phosphate  (cytosol)

41. mevalonate kinase (utp), EC 2.7.1.36
   UTP + Mevalonic acid → UDP + 5-phosphomevalonate  (cytosol)

42. CTP:Sedoheptulose 7-phosphate 1-phosphotransferase, EC 2.7.1.11
   CTP + Sedoheptulose7-phosphate → CDP + Sedoheptulose 1,7-bisphosphate  (cytosol)

43. CDP-diacylglycerol synthetase (n-C12:0), EC 2.7.7.41
   CTP + 1,2-didodecanoyl-sn-glycerol 3-phosphate ⇌ PPi + CDP-1,2-didodecanoylglycerol  (cytosol)

44. Phosphatidylglycerol synthase (n-C12:0), EC 2.7.8.5
   Glycerol-3-phosphate + CDP-1,2-didodecanoylglycerol ⇌ CMP + Phosphatidylglycerophosphate didodecanoyl  (cytosol)

45. phosphatidylglycerol phosphate phosphatase (n-C14:0), EC 3.1.3.27
   H2O + Phosphatidylglycerophosphate didodecanoyl → Phosphate + H+ + Phosphatidylglycerol didodecanoyl  (cytosol)

46. CDP-diacylglycerol synthetase (n-C14:0), EC 2.7.7.41
   CTP + 1,2-ditetradecanoyl-sn-glycerol 3-phosphate ⇌ PPi + CDP-1,2-ditetradecanoylglycerol  (cytosol)

47. Phosphatidylglycerol synthase (n-C14:0), EC 2.7.8.5
   Glycerol-3-phosphate + CDP-1,2-ditetradecanoylglycerol ⇌ CMP + Phosphatidylglycerophosphate ditetradecanoyl  (cytosol)

48. phosphatidylglycerol phosphate phosphatase (n-C14:0), EC 3.1.3.27
   H2O + Phosphatidylglycerophosphate ditetradecanoyl → Phosphate + H+ + Phosphatidylglycerol ditetradecanoyl  (cytosol)

49. CDP-diacylglycerol synthetase (n-C14:1), EC 2.7.7.41
   CTP + 1,2-ditetradec-7-enoyl-sn-glycerol 3-phosphate ⇌ PPi + CDP-1,2-ditetradec-7-enoylglycerol  (cytosol)

50. Phosphatidylglycerol synthase (n-C14:1), EC 2.7.8.5
   Glycerol-3-phosphate + CDP-1,2-ditetradec-7-enoylglycerol ⇌ CMP + Phosphatidylglycerophosphate ditetradec-7-enoyl  (cytosol)

51. phosphatidylglycerol phosphate phosphatase (n-C14:1), EC 3.1.3.27
   H2O + Phosphatidylglycerophosphate ditetradec-7-enoyl → Phosphate + H+ + Phosphatidylglycerol ditetradec-7-enoyl  (cytosol)

52. CDP-diacylglycerol synthetase (n-C16:0), EC 2.7.7.41
   CTP + 1,2-dihexadecanoyl-sn-glycerol 3-phosphate ⇌ PPi + CDP-1,2-dihexadecanoylglycerol  (cytosol)

53. Phosphatidylglycerol synthase (n-C16:0), EC 2.7.8.5
   Glycerol-3-phosphate + CDP-1,2-dihexadecanoylglycerol → CMP + Phosphatidylglycerophosphate dihexadecanoyl  (cytosol)

54. phosphatidylglycerol phosphate phosphatase (n-C16:0), EC 3.1.3.27
   H2O + Phosphatidylglycerophosphate dihexadecanoyl → Phosphate + H+ + Phosphatidylglycerol dihexadecanoyl  (cytosol)

55. CDP-diacylglycerol synthetase (n-C16:1), EC 2.7.7.41
   CTP + 1,2-dihexadec-9-enoyl-sn-glycerol 3-phosphate ⇌ PPi + CDP-1,2-dihexadec-9-enoylglycerol  (cytosol)

56. Phosphatidylglycerol synthase (n-C16:1), EC 2.7.8.5
   Glycerol-3-phosphate + CDP-1,2-dihexadec-9-enoylglycerol ⇌ CMP + Phosphatidylglycerophosphate dihexadec-9-enoyl  (cytosol)

57. phosphatidylglycerol phosphate phosphatase (n-C16:1), EC 3.1.3.27
   H2O + Phosphatidylglycerophosphate dihexadec-9-enoyl → Phosphate + H+ + Phosphatidylglycerol dihexadec-9-enoyl  (cytosol)

58. CDP-diacylglycerol synthetase (n-C18:0), EC 2.7.7.41
   CTP + 1,2-dioctadecanoyl-sn-glycerol 3-phosphate ⇌ PPi + CDP-1,2-dioctadecanoylglycerol  (cytosol)

59. Phosphatidylglycerol synthase (n-C18:0), EC 2.7.8.5
   Glycerol-3-phosphate + CDP-1,2-dioctadecanoylglycerol ⇌ CMP + Phosphatidylglycerophosphate dioctadecanoyl  (cytosol)

60. phosphatidylglycerol phosphate phosphatase (n-C18:0), EC 3.1.3.27
   H2O + Phosphatidylglycerophosphate dioctadecanoyl → Phosphate + H+ + Phosphatidylglycerol dioctadecanoyl  (cytosol)

61. CDP-diacylglycerol synthetase (n-C18:1), EC 2.7.7.41
   CTP + 1,2-dioctadec-11-enoyl-sn-glycerol 3-phosphate ⇌ PPi + CDP-1,2-dioctadec-11-enoylglycerol  (cytosol)

62. Phosphatidylglycerol synthase (n-C18:1), EC 2.7.8.5
   Glycerol-3-phosphate + CDP-1,2-dioctadec-11-enoylglycerol ⇌ CMP + Phosphatidylglycerophosphate dioctadec-11-enoyl  (cytosol)

63. phosphatidylglycerol phosphate phosphatase (n-C18:1), EC 3.1.3.27
   H2O + Phosphatidylglycerophosphate dioctadec-11-enoyl → Phosphate + H+ + Phosphatidylglycerol dioctadec-11-enoyl  (cytosol)

64. ribonucleoside-triphosphate reductase (CTP) (flavodoxin)
   CTP + flavodoxin (reduced) ⇌ H2O + dCTP + flavodoxin (oxidized)  (cytosol)

65. flavodoxin reductase (NADPH), EC 1.18.1.2
   NADPH + H+ + flavodoxin (oxidized) ⇌ NADP + flavodoxin (reduced)  (cytosol)

66. ribonucleoside-triphosphate reductase (ATP) (flavodoxin)
   ATP + flavodoxin (reduced) ⇌ H2O + dATP + flavodoxin (oxidized)  (cytosol)

67. rxn90003, EC 2.7.2.3
   H+ + dATP + 3-Phosphoglycerate ⇌ dADP + 1,3-Bisphospho-D-glycerate  (cytosol)

68. rxn90002, EC 2.7.2.3
   H+ + 3-Phosphoglycerate + dGTP ⇌ 1,3-Bisphospho-D-glycerate + dGDP  (cytosol)

69. phosphopantothenate-cysteine ligase, EC 6.3.2.5
   CTP + L-Cysteine + 4-phosphopantothenate → Phosphate + H+ + CDP + (R)-4'-Phosphopantothenoyl-L-cysteine  (cytosol)

70. isoheptadecanoyl-phosphatidate cytidylyltransferase, EC 2.7.7.41
   CTP + 1,2-diisoheptadecanoyl-sn-glycerol 3-phosphate ⇌ PPi + CDP-1,2-diisoheptadecanoylglycerol  (cytosol)

71. isoheptadecanoyl-CDPdiacylglycerol:sn-glycerol-3-phosphate 3-phosphatidyltransferase, EC 2.7.8.5
   Glycerol-3-phosphate + CDP-1,2-diisoheptadecanoylglycerol → CMP + Diisoheptadecanoylphosphatidylglycerophosphate  (cytosol)

72. isoheptadecanoyl-Phosphatidylglycerophosphate phosphohydrolase, EC 3.1.3.27
   H2O + Diisoheptadecanoylphosphatidylglycerophosphate → Phosphate + H+ + Diisoheptadecanoylphosphatidylglycerol  (cytosol)

73. anteisoheptadecanoyl-phosphatidate cytidylyltransferase, EC 2.7.7.41
   CTP + 1,2-dianteisoheptadecanoyl-sn-glycerol 3-phosphate ⇌ PPi + CDP-1,2-dianteisoheptadecanoylglycerol  (cytosol)

74. anteisoheptadecanoyl-CDPdiacylglycerol:sn-glycerol-3-phosphate 3-phosphatidyltransferase, EC 2.7.8.5
   Glycerol-3-phosphate + CDP-1,2-dianteisoheptadecanoylglycerol → CMP + Dianteisoheptadecanoylphosphatidylglycerophosphate  (cytosol)

75. anteisoheptadecanoyl-Phosphatidylglycerophosphate phosphohydrolase, EC 3.1.3.27
   H2O + Dianteisoheptadecanoylphosphatidylglycerophosphate → Phosphate + H+ + Dianteisoheptadecanoylphosphatidylglycerol  (cytosol)

76. isotetradecanoyl-phosphatidate cytidylyltransferase, EC 2.7.7.41
   CTP + 1,2-diisotetradecanoyl-sn-glycerol 3-phosphate ⇌ PPi + CDP-1,2-diisotetradecanoylglycerol  (cytosol)

77. isotetradecanoyl-CDPdiacylglycerol:sn-glycerol-3-phosphate 3-phosphatidyltransferase, EC 2.7.8.5
   Glycerol-3-phosphate + CDP-1,2-diisotetradecanoylglycerol → CMP + Diisotetradecanoylphosphatidylglycerophosphate  (cytosol)

78. isotetradecanoyl-Phosphatidylglycerophosphate phosphohydrolase, EC 3.1.3.27
   H2O + Diisotetradecanoylphosphatidylglycerophosphate → Phosphate + H+ + Diisotetradecanoylphosphatidylglycerol  (cytosol)

79. isopentadecanoyl-phosphatidate cytidylyltransferase, EC 2.7.7.41
   CTP + 1,2-diisopentadecanoyl-sn-glycerol 3-phosphate ⇌ PPi + CDP-1,2-diisopentadecanoylglycerol  (cytosol)

80. isopentadecanoyl-CDPdiacylglycerol:sn-glycerol-3-phosphate 3-phosphatidyltransferase, EC 2.7.8.5
   Glycerol-3-phosphate + CDP-1,2-diisopentadecanoylglycerol → CMP + Diisopentadecanoylphosphatidylglycerophosphate  (cytosol)

81. isopentadecanoyl-Phosphatidylglycerophosphate phosphohydrolase, EC 3.1.3.27
   H2O + Diisopentadecanoylphosphatidylglycerophosphate → Phosphate + H+ + Diisopentadecanoylphosphatidylglycerol  (cytosol)

82. anteisopentadecanoyl-phosphatidate cytidylyltransferase, EC 2.7.7.41
   CTP + 1,2-dianteisopentadecanoyl-sn-glycerol 3-phosphate ⇌ PPi + CDP-1,2-dianteisopentadecanoylglycerol  (cytosol)

83. anteisopentadecanoyl-CDPdiacylglycerol:sn-glycerol-3-phosphate 3-phosphatidyltransferase, EC 2.7.8.5
   Glycerol-3-phosphate + CDP-1,2-dianteisopentadecanoylglycerol → CMP + Dianteisopentadecanoylphosphatidylglycerophosphate  (cytosol)

84. anteisopentadecanoyl-Phosphatidylglycerophosphate phosphohydrolase, EC 3.1.3.27
   H2O + Dianteisopentadecanoylphosphatidylglycerophosphate → Phosphate + H+ + Dianteisopentadecanoylphosphatidylglycerol  (cytosol)

85. isohexadecanoyl-phosphatidate cytidylyltransferase, EC 2.7.7.41
   CTP + 1,2-diisohexadecanoyl-sn-glycerol 3-phosphate ⇌ PPi + CDP-1,2-diisohexadecanoylglycerol  (cytosol)

86. isohexadecanoyl-CDPdiacylglycerol:sn-glycerol-3-phosphate 3-phosphatidyltransferase, EC 2.7.8.5
   Glycerol-3-phosphate + CDP-1,2-diisohexadecanoylglycerol → CMP + Diisohexadecanoylphosphatidylglycerophosphate  (cytosol)

87. isohexadecanoyl-Phosphatidylglycerophosphate phosphohydrolase, EC 3.1.3.27
   H2O + Diisohexadecanoylphosphatidylglycerophosphate → Phosphate + H+ + Diisohexadecanoylphosphatidylglycerol  (cytosol)

88. trans-1,2-dihydrobenzene-1,2-diol:NADP+ oxidoreductase, EC 1.3.1.20
   NADP + trans-1,2-Dihydrobenzene-1,2-diol → NADPH + H+ + Catechol  (cytosol)

89. S-(5-deoxy-D-ribos-5-yl)-L-homocysteine homocysteine-lyase, EC 4.4.1.21
   H2O + S-Ribosylhomocysteine → D-Ribose + Homocysteine  (cytosol)

90. Lactose 6-phosphate galactohydrolase, EC 3.2.1.23
   H2O + Lactose-6-phosphate → Phosphate + H+ + LACT  (cytosol)

91. Lactose galactohydrolase, EC 3.2.1.108, 3.2.1.23
   H2O + LACT → D-Glucose + Galactose  (cytosol)

92. xylose isomerase, EC 5.3.1.5
   D-Glucose ⇌ D-Fructose  (cytosol)

93. Amylomaltase (maltohexaose), EC 2.4.1.25
   Maltose + Maltohexaose ⇌ D-Glucose + Maltoheptaose  (cytosol)

94. Glucokinase, EC 2.7.1.2
   ATP + D-Glucose → ADP + beta-D-Glucose 6-phosphate  (cytosol)

95. beta-glucosidase (methyl-alpha-D-glucoside), EC 3.2.1.21
   H2O + alpha-Methyl-D-glucoside ⇌ D-Glucose + Methanol  (cytosol)

96. beta-glucosidase, EC 3.2.1.21
   H2O + beta-Methylglucoside ⇌ D-Glucose + Methanol  (cytosol)

97. Protein-L-glutamate-O4-methyl-ester acylhydrolase, EC 3.1.1.61
   H2O + Protein glutamate methyl ester ⇌ H+ + Methanol + Protein glutamate  (cytosol)

98. aldose-1-epimerase, EC 5.1.3.3
   beta D-Galactose ⇌ Galactose  (cytosol)

99. butanoate:NAD+ delta2-oxidoreductase, EC 1.3.1.31
   NADH + H+ + 2-Butenoate → NAD + Butyrate  (cytosol)

100. N-Acyl-O-acetylneuraminate O-acetylesterase, EC 3.1.1.53
   H2O + N-Acetyl-O-acetylneuraminate → Acetate + H+ + Neu5Ac  (cytosol)

101. Pyrimidine-5'-nucleotide phosphoribo(deoxyribo)hydrolase, EC 3.2.2.10
   H2O + Pyrimidine 5'-nucleotide → 3 H+ + ribose-5-phosphate + Pyrimidine  (cytosol)

102. D-Sedoheptulose-7-phosphate:thiamin diphosphate, EC 2.2.1.1
   TPP + Sedoheptulose7-phosphate ⇌ ribose-5-phosphate + 2-(1,2-Dihydroxyethyl)-TPP  (cytosol)

103. D-xylulose-5-phosphate:thiamin diphosphate, EC 2.2.1.1, 2.2.1.3
   TPP + D-Xylulose5-phosphate ⇌ Glyceraldehyde3-phosphate + 2-(1,2-Dihydroxyethyl)-TPP  (cytosol)

104. Pyrimidine-nucleoside:orthophosphate alpha-D-ribosyltransferase, EC 2.4.2.2
   Phosphate + N-D-Ribosylpyrimidine ⇌ Pyrimidine + Ribose 1-phosphate  (cytosol)

105. Purine nucleoside:orthophosphate ribosyltransferase, EC 2.4.2.1
   Phosphate + H+ + Nebularine ⇌ Purine + Ribose 1-phosphate  (cytosol)

106. Shikimate:NADP+ 5-oxidoreductase, EC 1.1.1.25
   NADPH + H+ + 5-Dehydroshikimate → NADP + Shikimate  (cytosol)

107. Allantoin amidohydrolase, EC 3.5.2.5
   H2O + Allantoin → H+ + Allantoate  (cytosol)

108. 2-Acyl-sn-glycero-3-phosphocholine acylhydrolase, EC 3.1.1.5
   H2O + 3-Lysolecithin → Carboxylic acid + H+ + Glycerophosphocholine  (cytosol)

109. (R)-10-Hydroxystearate 10-hydro-lyase, EC 4.2.1.53
   H2O + Oleate → (R)-10-Hydroxystearate  (cytosol)

110. dTDPglucose 4-epimerase, EC 5.1.3.2
   dTDPglucose ⇌ dTDP-galactose  (cytosol)

111. 2-Acetolactate methylmutase, EC 5.4.99.3, 1.1.1.86
   2-Oxo-3-hydroxyisovalerate → ALCTT  (cytosol)

112. 3'-Ribonucleotide phosphohydrolase, EC 3.1.3.6
   H2O + 3'-Ribonucleotide → Phosphate + H+ + Ribonucleoside  (cytosol)

113. Nucleoside-2',3'-cyclic-phosphate 3'-nucleotidohydrolase, EC 3.1.4.16
   H2O + 2',3'-Cyclic nucleotide → Nucleoside 3'-phosphate  (cytosol)

114. Galactosylglycerol galactohydrolase, EC 3.2.1.23
   H2O + Galactosylglycerol → Glycerol + Galactose  (cytosol)

115. N-Acetylmuramoyl-Ala amidohydrolase, EC 3.5.1.28
   H2O + N-Acetylmuramoyl-Ala ⇌ L-Alanine + N-Acetyl-D-muramoate  (cytosol)

116. N-Acetylmuramoyl-Ala amidohydrolase, EC 3.5.1.28
   H2O + N-Acetylmuramoyl-Ala ⇌ L-Alanine + N-Acetylmuramate  (cytosol)

117. Trihexosylceramide N-acetylhexosaminohydrolase, EC 3.2.1.52
   H2O + Globoside → N-Acetyl-D-chondrosamine + Trihexosylceramide  (cytosol)

118. 3-Phospho-D-erythronate hydro-lyase, EC 4.2.1.11
   3-Phospho-D-erythronate ⇌ H2O + Phosphoenol-4-deoxy-3-tetrulosonate  (cytosol)

119. Glycodeoxycholate amidohydrolase, EC 3.5.1.24
   H2O + Glycodeoxycholate ⇌ Glycine + Deoxycholate  (cytosol)

120. Succinyl-CoA:glycine C-succinyl-transferase(decarboxylating), EC 2.3.1.37
   Glycine + Succinyl-CoA ⇌ CoA + 2-Amino-3-oxoadipate  (cytosol)

121. Succinyl-CoA:glycine C-succinyl-transferase(decarboxylating), EC 2.3.1.37
   H+ + 2-Amino-3-oxoadipate → CO2 + 5-Aminolevulinate  (cytosol)

122. Taurodeoxycholate amidohydrolase, EC 3.5.1.24
   H2O + Taurodeoxycholate ⇌ Taurine + Deoxycholate  (cytosol)

123. 1-(1-Alkenyl)-sn-glycero-3-phosphocholine acylhydrolase, EC 3.1.1.5
   H2O + 1-Alkenylglycerophosphocholine → H+ + Glycerophosphocholine + Alkenate  (cytosol)

124. ATP:L-methione S-adenosyltransferase, EC 2.5.1.6
   H2O + ATP + Selenomethionine ⇌ Phosphate + PPi + Se-Adenosylselenomethionine  (cytosol)

125. dTDP-6-deoxy-L-mannose:NADP+ 4-oxidoreductase, EC 1.1.1.133
   NADPH + H+ + GDP-4-oxo-L-rhamnose → NADP + GDP-L-rhamnose  (cytosol)

126. rxn03282, EC 1.1.1.1
   NAD + 5beta-Cholestane-3alpha,7alpha,26-triol ⇌ NADH + H+ + 3alpha,7alpha-Dihydroxy-5beta-cholestan-26-al  (cytosol)

127. Undecaprenyl-diphospho-N-acetylmuramoyl-(N-acetylglucosamine)-, EC 6.3.1.2
   ATP + NH3 + Undecaprenyl-diphospho-N-acetylmuramoyl-(N-acetylglucosamine)-L-alanyl-D-glutamyl-L-lysyl-D-alanyl-D-alanine → ADP + Phosphate + H+ + Undecaprenyl-diphospho-N-acetylmuramoyl-(N-acetylglucosamine)-L-alanyl-D-glutaminyl-L-lysyl-D-alanyl-D-alanine  (cytosol)

128. L-Alanyl-tRNA:UDP-N-acetylmuramoyl-L-alanyl-D-glutamyl-L-lysyl-D-, EC 2.3.2.10
   Undecaprenyl-diphospho-N-acetylmuramoyl-(N-acetylglucosamine)-L-alanyl-D-glutaminyl-L-lysyl-D-alanyl-D-alanine + 5 Glycyl-tRNA(Gly) → 5 H+ + Undecaprenyl-diphospho-N-acetylmuramoyl-(N-acetylglucosamine)-L- alanyl-D-glutaminyl-L-lysyl-(glycyl)5-D-alanyl-D-alanine + 5 tRNA(Gly)  (cytosol)

129. L-Alanyl-tRNA:UDP-N-acetylmuramoyl-L-alanyl-D-glutamyl-L-lysyl-D-, EC 2.3.2.10
   4 H+ + Undecaprenyl-diphospho-N-acetylmuramoyl-(N-acetylglucosamine)-L- alanyl-D-isoglutaminyl-L-lysyl-(glycyl)5-D-alanyl-D-alanine + 5 tRNA(Gly) → Undecaprenyl-diphospho-N-acetylmuramoyl-(N-acetylglucosamine)-L-alanyl-D-isoglutaminyl-L-lysyl-D-alanyl-D-alanine + 5 Glycyl-tRNA(Gly)  (cytosol)

130. L-Alanyl-tRNA:UDP-N-acetylmuramoyl-L-alanyl-D-glutamyl-L-lysyl-D-, EC 2.3.2.10
   Undecaprenyl-diphospho-N-acetylmuramoyl-(N-acetylglucosamine)-L-alanyl-D-glutaminyl-meso-2,6-diaminopimeloyl-D-alanyl-D-alanine + 5 Glycyl-tRNA(Gly) → 5 H+ + Undecaprenyl-diphospho-N-acetylmuramoyl-(N-acetylglucosamine)-L- alanyl-D-glutaminyl-meso-2,6-diaminopimeloyl-(glycyl)5-D-alanyl-D- alanine + 5 tRNA(Gly)  (cytosol)

131. Undecaprenyl-diphospho-N-acetylmuramoyl-(N-acetylglucosamine)-, EC 6.3.1.2
   ATP + NH3 + Undecaprenyl-diphospho-N-acetylmuramoyl--N-acetylglucosamine-L-ala-D-glu-meso-2-6-diaminopimeloyl-D-ala-D-ala → ADP + Phosphate + H+ + Undecaprenyl-diphospho-N-acetylmuramoyl-(N-acetylglucosamine)-L-alanyl-D-glutaminyl-meso-2,6-diaminopimeloyl-D-alanyl-D-alanine  (cytosol)

132. Gal-beta1->3GalNAc-beta1->4Gal-beta1->4Glc-beta1->1'Cer, EC 3.2.1.23
   H2O + GA1 → Galactose + GA2  (cytosol)

133. beta-D-Galactosyl-1,4-beta-D-glucosylceramide, EC 3.2.1.52
   H2O + GA2 → N-Acetyl-D-chondrosamine + LacCer  (cytosol)

134. rxn03548, EC 1.1.1.1
   trans-3-Chloro-2-propene-1-ol → 2 H+ + 3-Chloroallyl aldehyde  (cytosol)

135. rxn03549, EC 1.1.1.1
   cis-3-Chloro-2-propene-1-ol → 2 H+ + 3-Chloroallyl aldehyde  (cytosol)

136. S-adenosyl-L-methionine:(E)-prop-1-ene-1,2,3-tricarboxylate, EC 2.1.1.144
   S-Adenosyl-L-methionine + trans-Aconitate → S-Adenosyl-homocysteine + (E)-3-(Methoxycarbonyl)pent-2-enedioate  (cytosol)

137. uroporphyrinogen methyltransferase, EC 2.1.1.107
   2 S-Adenosyl-L-methionine + UroporphyrinogenIII ⇌ 2 S-Adenosyl-homocysteine + 4 H+ + Sirohydrochlorin  (cytosol)

138. sirohydrochlorin ferrochelatase
   Fe2+ + Sirohydrochlorin ⇌ 2 H+ + Siroheme  (cytosol)

139. di-trans,poly-cis-decaprenyl-diphosphate:isopentenyl-diphosphate, EC 2.5.1.31
   Isopentenyldiphosphate + all trans Decaprenyl diphosphate → PPi + Bactoprenyl diphosphate  (cytosol)

140. murein polymerizing transglycosylase 2 (three linked units)
   Undecaprenyl-diphospho-N-acetylmuramoyl--N-acetylglucosamine-L-ala-D-glu-meso-2-6-diaminopimeloyl-D-ala-D-ala + two linked disacharide pentapeptide murein units (uncrosslinked, middle of chain) ⇌ Bactoprenyl diphosphate + three linked disacharide pentapeptide murein units (uncrosslinked, middle of chain)  (cytosol)

141. murein crosslinking transpeptidase 1A:(A2pm->D-ala) (periplasm)
   three linked disacharide pentapeptide murein units (uncrosslinked, middle of chain) ⇌ 2 D-Alanine + three disacharide linked murein units (pentapeptide crosslinked tetrapeptide (A2pm->D-ala) tetrapeptide corsslinked tetrapeptide (A2pm->D-ala)) (middle of chain)  (cytosol)

142. murein D,D-carboxypeptidase (murein5px4p) (periplasm), EC 3.4.16.4
   H2O + two disacharide linked murein units, pentapeptide crosslinked tetrapeptide (A2pm->D-ala) (middle of chain) ⇌ D-Alanine + two disacharide linked murein units, tetrapeptide corsslinked tetrapeptide (A2pm->D-ala) (middle of chain)  (cytosol)

143. murein D,D-carboxypeptidase (murein5px4px4p) (periplasm), EC 3.4.16.4
   H2O + three disacharide linked murein units (pentapeptide crosslinked tetrapeptide (A2pm->D-ala) tetrapeptide corsslinked tetrapeptide (A2pm->D-ala)) (middle of chain) ⇌ D-Alanine + three disacharide linked murein units (tetrapeptide crosslinked tetrapeptide (A2pm->D-ala) & tetrapeptide corsslinked tetrapeptide (A2pm->D-ala)) (middle of chain)  (cytosol)

144. murein D,D-carboxypeptidase (murein5p5p) (periplasm), EC 3.4.16.4
   H2O + two linked disacharide pentapeptide murein units (uncrosslinked, middle of chain) ⇌ D-Alanine + two linked disacharide pentapeptide and tetrapeptide murein units (uncrosslinked, middle of chain)  (cytosol)

145. murein D,D-carboxypeptidase (murein5p4p) (periplasm), EC 3.4.16.4
   H2O + two linked disacharide pentapeptide and tetrapeptide murein units (uncrosslinked, middle of chain) ⇌ D-Alanine + two linked disacharide tetrapeptide murein units (uncrosslinked, middle of chain)  (cytosol)

146. murein D,D-carboxypeptidase (murein5p3p) (periplasm), EC 3.4.16.4
   H2O + two linked disacharide pentapeptide and tripeptide murein units (uncrosslinked, middle of chain) ⇌ D-Alanine + two linked disacharide tetrapeptide and tripeptide murein units (uncrosslinked, middle of chain)  (cytosol)

147. murein L,D-carboxypeptidase (murein4p3p) (periplasm), EC 3.4.17.13
   H2O + two linked disacharide tetrapeptide and tripeptide murein units (uncrosslinked, middle of chain) ⇌ D-Alanine + two linked disacharide tripeptide murein units (uncrosslinked, middle of chain)  (cytosol)

148. murein D,D-endopeptidase (murein5px4p) (periplasm)
   H2O + two disacharide linked murein units, pentapeptide crosslinked tetrapeptide (A2pm->D-ala) (middle of chain) ⇌ two linked disacharide pentapeptide and tetrapeptide murein units (uncrosslinked, middle of chain)  (cytosol)

149. 5'-ribonucleotide phosphohydrolase, EC 3.1.3.5
   H2O + 5'-Ribonucleotide → Phosphate + H+ + Ribonucleoside  (cytosol)

150. FACOAL140(ISO), EC 6.2.1.3
   ATP + CoA + H+ + fa1 → PPi + AMP + fa1coa  (cytosol)

151. G3POA_BS, EC 2.3.1.15
   Glycerol-3-phosphate + 0.1 Palmitoyl-CoA + 0.03 strcoa + 0.03 Myristoyl-CoA + 0.07 fa11coa + 0.17 fa12coa + 0.01 fa1coa + 0.2 fa3coa + 0.34 fa4coa + 0.05 fa6coa ⇌ CoA + 0.01 1ag3p_BS  (cytosol)

152. glycerol-3-phosphate O-acyltransferase, EC 2.3.1.15
   Glycerol-3-phosphate + 0.1 Palmitoyl-CoA + 0.03 strcoa + 0.03 Myristoyl-CoA + 0.07 Iso-C17:0 CoA + 0.17 Anteiso-C17:0 CoA + 0.01 Iso-C14:0 CoA + 0.2 Iso-C15:0 CoA + 0.34 Anteiso-C15:0 CoA + 0.05 Iso-C16:0 CoA ⇌ CoA + 0.01 1ag3p_BS  (cytosol)

153. isotetradecanoyl-glycerol-3-phosphate O-acyltransferase, EC 2.3.1.15
   Glycerol-3-phosphate + fa1coa → CoA + 1-isotetradecanoyl-sn-glycerol 3-phosphate  (cytosol)

154. isotetradecanoyl-1-acylglycerol-3-phosphate O-acyltransferase, EC 2.3.1.51
   fa1coa + 1-isotetradecanoyl-sn-glycerol 3-phosphate → CoA + 1,2-diisotetradecanoyl-sn-glycerol 3-phosphate  (cytosol)

155. FACOAL150(anteiso), EC 6.2.1.3
   ATP + CoA + H+ + fa4 → PPi + AMP + fa4coa  (cytosol)

156. anteisopentadecanoyl-glycerol-3-phosphate O-acyltransferase, EC 2.3.1.15
   Glycerol-3-phosphate + fa4coa → CoA + 1-anteisopentadecanoyl-sn-glycerol 3-phosphate  (cytosol)

157. anteisopentadecanoyl-1-acylglycerol-3-phosphate O-acyltransferase, EC 2.3.1.51
   fa4coa + 1-anteisopentadecanoyl-sn-glycerol 3-phosphate → CoA + 1,2-dianteisopentadecanoyl-sn-glycerol 3-phosphate  (cytosol)

158. FACOAL150(ISO), EC 6.2.1.3
   ATP + CoA + H+ + fa3 → PPi + AMP + fa3coa  (cytosol)

159. isopentadecanoyl-glycerol-3-phosphate O-acyltransferase, EC 2.3.1.15
   Glycerol-3-phosphate + fa3coa → CoA + 1-isopentadecanoyl-sn-glycerol 3-phosphate  (cytosol)

160. isopentadecanoyl-1-acylglycerol-3-phosphate O-acyltransferase, EC 2.3.1.51
   fa3coa + 1-isopentadecanoyl-sn-glycerol 3-phosphate → CoA + 1,2-diisopentadecanoyl-sn-glycerol 3-phosphate  (cytosol)

161. FACOAL160(ISO), EC 6.2.1.3
   ATP + CoA + H+ + fa6 → PPi + AMP + fa6coa  (cytosol)

162. isohexadecanoyl-glycerol-3-phosphate O-acyltransferase, EC 2.3.1.15
   Glycerol-3-phosphate + fa6coa → CoA + 1-isohexadecanoyl-sn-glycerol 3-phosphate  (cytosol)

163. isohexadecanoyl-1-acylglycerol-3-phosphate O-acyltransferase, EC 2.3.1.51
   fa6coa + 1-isohexadecanoyl-sn-glycerol 3-phosphate → CoA + 1,2-diisohexadecanoyl-sn-glycerol 3-phosphate  (cytosol)

164. FACOAL170(anteiso), EC 6.2.1.3
   ATP + CoA + H+ + fa12 → PPi + AMP + fa12coa  (cytosol)

165. anteisoheptadecanoyl-glycerol-3-phosphate O-acyltransferase, EC 2.3.1.15
   Glycerol-3-phosphate + fa12coa → CoA + 1-anteisoheptadecanoyl-sn-glycerol 3-phosphate  (cytosol)

166. anteisoheptadecanoyl-1-acylglycerol-3-phosphate O-acyltransferase, EC 2.3.1.51
   fa12coa + 1-anteisoheptadecanoyl-sn-glycerol 3-phosphate → CoA + 1,2-dianteisoheptadecanoyl-sn-glycerol 3-phosphate  (cytosol)

167. FACOAL170(ISO), EC 6.2.1.3
   ATP + CoA + H+ + fa11 → PPi + AMP + fa11coa  (cytosol)

168. isoheptadecanoyl-glycerol-3-phosphate O-acyltransferase, EC 2.3.1.15
   Glycerol-3-phosphate + fa11coa → CoA + 1-isoheptadecanoyl-sn-glycerol 3-phosphate  (cytosol)

169. isoheptadecanoyl-1-acylglycerol-3-phosphate O-acyltransferase, EC 2.3.1.51
   fa11coa + 1-isoheptadecanoyl-sn-glycerol 3-phosphate → CoA + 1,2-diisoheptadecanoyl-sn-glycerol 3-phosphate  (cytosol)

170. APSPTi, EC 1.8.4.10
   APS + trdrd → AMP + Sulfite + trdox  (cytosol)

171. cysteine synthase (Thiosulfate), EC 4.2.99.8, 2.5.1.47, 2.5.1.49
   H2S2O3 + O-Acetyl-L-serine + trdrd → Acetate + Sulfite + L-Cysteine + trdox  (cytosol)

172. aldehyde dehydrogenase (aminoacetaldehyde, NAD)
   H2O + NAD + Aminoacetaldehyde → NADH + Glycine + 2 H+  (cytosol)

173. Chloride:hydrogen-peroxide oxidoreductase, EC 1.11.1.10
   H2O2 + 2 Cl- + 2 RH ⇌ 2 H2O + 2 RCl  (cytosol)

174. chloride:hydrogen-peroxide oxidoreductase, EC 1.11.1.10
   H2O2 + Cl- + RH ⇌ 2 H2O + RCl  (cytosol)